EMBL GEMs Microvirga vignae BR3299: Tyrosine metabolism
Organism: Microvirga vignae BR3299
6 reactions and 4 genes.
The model file names no subsystems; reactions are grouped by the subsystem or pathway that their identifiers have in BiGG, VMH, KEGG or MetaCyc, so a group may be only a fragment of its pathway.

1. 4 Hydroxyphenylpyruvateoxygen oxidoreductase (34HPPOR), EC 1.13.11.27
   3-(4-Hydroxyphenyl)pyruvate + O2 => CO2 + Homogentisate  (cytosol)
   Genes: WP_047189350.1

2. Homogentisateoxygen 1 2 oxidoreductase  decyclizing (HGNTOR), EC 1.13.11.5
   O2 + Homogentisate => H+ + 4 Maleylacetoacetate  (cytosol)
   Genes: WP_047189353.1

3. Maleylacetoacetate isomerase (MACACI), EC 5.2.1.2
   4 Maleylacetoacetate => 4 Fumarylacetoacetate  (cytosol)
   Genes: WP_047189351.1

4. Fumarylacetoacetase (FUMAC), EC 3.7.1.2
   H2O + 4 Fumarylacetoacetate => Acetoacetate + Fumarate + H+  (cytosol)

5. 5 carboxymethyl 2 hydroxymuconate delta isomerase (5CM2HMUDI), EC 5.3.3.10
   5-Carboxymethyl-2-hydroxymuconate => 5-Carboxy-2-oxohept-3-enedioate  (cytosol)

6. 2-hydroxyhepta-2,4-diene-1,7-dioate isomerase (HHDDI)
   2-Hydroxyhepta-2-4-dienedioate <=> 2-Oxohept-3-ene-1,7-dioate  (cytosol)
   Genes: WP_047189849.1

Genes: WP_047189350.1, WP_047189353.1, WP_047189849.1, WP_047189351.1